Organism: Flocculibacter collagenilyticus SM1988, genome GCF_016469335.1 (Gammaproteobacteria); 2 of 3 orthologous groups of one pathway present.

- LipA, Lipoate synthase (COG0320; EC 2.8.1.8): HUU81_RS13085 (WP_199609372.1, 321 aa)
- LipB, Lipoate-protein ligase B (COG0321; EC 2.3.1.181): HUU81_RS13080 (WP_199609370.1, 220 aa)
Not found in this genome: LplA (COG0095)

Pathway or system: Lipoate biosynthesis.
